L-leucine biosynthesis in Syntrophotalea carbinolica DSM 2380

Class: Amino-acid biosynthesis. Proteins placed by automatic annotation (unreviewed entries).

Sub-pathway: L-leucine from 3-methyl-2-oxobutanoate
Step 1 of 4: 2-isopropylmalate synthase (EC 2.3.3.13). Genes: leuA (Pcar_1907, Q3A3A9)
  3-methyl-2-oxobutanoate + acetyl-CoA + H2O = (2S)-2-isopropylmalate + CoA + H(+) [RHEA:21524]
Step 4 of 4: branched-chain-amino-acid transaminase (EC 2.6.1.42). Genes: ilvE (Pcar_2588, Q3A1D1)
  L-valine + 2-oxoglutarate = 3-methyl-2-oxobutanoate + L-glutamate [RHEA:24813]
  L-leucine + 2-oxoglutarate = 4-methyl-2-oxopentanoate + L-glutamate [RHEA:18321]
  L-isoleucine + 2-oxoglutarate = (S)-3-methyl-2-oxopentanoate + L-glutamate [RHEA:24801]
